spermine biosynthesis

Organism: Ananas comosus
Source: PineappleCyc enzyme list, placed on PMN pathways by enzyme name (computationally predicted pathway/genome database)

Identifier: ARGSPECAT-PWY
Pathway class: Amide, Amidine, Amine, and Polyamine Biosynthesis
Part of: superpathway of polyamine biosynthesis
Linked pathways: spermine -> β-alanine biosynthesis; S-adenosyl-L-methionine -> S-adenosyl-L-methionine biosynthesis; spermidine -> spermidine biosynthesis I
Evidence in the reference record: experimental
References: PMID 3157043, 9573363

Summary (from the reference record of this pathway):
General Information: The polyamines (the most common of which are putrescine, spermidine and spermine) are a group of positively charged organic polycations that are involved in many biological processes, including binding to nucleic acids, stabilizing membranes, and stimulating several enzymes. In plants, polyamines have been involved in senescence and morphogenesis [PMID 11537482]. Their specific molecular functions in vivo are however not yet fully understood. putrescine and spermidine are found in all life forms, and spermine is found mostly in eukaryotes. spermine is formed by the addition of a propylamine moiety to spermidine, catalyzed by an aminopropyltransferase termed spermine synthase. The propylamine group is transferred from S-adenosyl 3-(methylthio)propylamine, which is produced by the action of the pyruvoyl-containing enzyme adenosylmethionine decarboxylase. The other product of the aminopropyltransferase reaction is S-methyl-5'-thioadenosine (MTA), which is recycled back to L-methionine.

Reactions in order:
1. S-adenosyl-L-methionine + H+ => S-adenosyl 3-(methylsulfanyl)propylamine + CO2 (EC 4.1.1.50; SAMDECARB-RXN)
   enzyme: S-adenosylmethionine decarboxylase, encoded by Aco028327
2. spermidine + S-adenosyl 3-(methylsulfanyl)propylamine => H+ + spermine + S-methyl-5'-thioadenosine (EC 2.5.1.22; SPERMINE-SYNTHASE-RXN)
   enzyme: spermine synthase, encoded by Aco000360

Genes (2): Aco028327, Aco000360
